L-leucine biosynthesis in Anseongella ginsenosidimutans

Class: Amino-acid biosynthesis. Proteins placed by automatic annotation (unreviewed entries).

Sub-pathway: L-leucine from 3-methyl-2-oxobutanoate
Step 2 of 4: 3-isopropylmalate dehydratase (EC 4.2.1.33). Genes: EDD80_105116 (A0A4R3KQU6), leuC (EDD80_105115, A0A4R3KRE3), leuC (EDD80_10351, A0A4R3KTC2), leuD (EDD80_10352, A0A4R3KW76)
  (2R,3S)-3-isopropylmalate = (2S)-2-isopropylmalate [RHEA:32287]
Step 3 of 4: 3-isopropylmalate dehydrogenase (EC 1.1.1.85). Genes: leuB (EDD80_105118, A0A4R3KRJ6)
  (2R,3S)-3-isopropylmalate + NAD(+) = 4-methyl-2-oxopentanoate + CO2 + NADH [RHEA:32271]
Step 4 of 4: branched-chain-amino-acid transaminase (EC 2.6.1.42). Genes: EDD80_101185 (A0A4R3KX44)
  L-isoleucine + 2-oxoglutarate = (S)-3-methyl-2-oxopentanoate + L-glutamate [RHEA:24801]
  L-leucine + 2-oxoglutarate = 4-methyl-2-oxopentanoate + L-glutamate [RHEA:18321]
  L-valine + 2-oxoglutarate = 3-methyl-2-oxobutanoate + L-glutamate [RHEA:24813]
